FAD biosynthesis in Lactobacillus iners DSM 13335

Class: Cofactor biosynthesis. Proteins placed by automatic annotation (unreviewed entries).

Sub-pathway: FAD from FMN
Step 1 of 1: FAD synthase (EC 2.7.7.2); riboflavin kinase (EC 2.7.1.26). Genes: ribF (HMPREF0520_1101, C8PDD1)
  FMN + ATP + H(+) = FAD + diphosphate [RHEA:17237]
  riboflavin + ATP = FMN + ADP + H(+) [RHEA:14357]
